MapMan bin: Vesicle trafficking > exocytic trafficking > exocytosis regulation > regulatory protein (NERD1)
Species: Oryza sativa ssp. japonica
Database: MapMan bin assignment (PLAZA 5.0)
Identifier: 22.5.2.3
Parent bin: Vesicle trafficking > exocytic trafficking > exocytosis regulation

Genes assigned to this bin (1):
- LOC4327975 (uncharacterized LOC4327975)
